Organism: Asparagus officinalis
Source: MapMan bin assignment (PLAZA 5.0)

Genes assigned to this bin (1):
- evm.TU.AsparagusV1_08.688.V1.1

MapMan bin: Protein homeostasis > ubiquitin-proteasome system > 26S proteasome > 19S regulatory particle > ATPase components > regulatory component RPT6
Identifier: 19.2.5.2.1.6
Parent bin: Protein homeostasis > ubiquitin-proteasome system > 26S proteasome > 19S regulatory particle > ATPase components
